Organism: Lichenicoccus roseus. Proteins placed by automatic annotation (unreviewed entries).

Sub-pathway: L-alanine and anthranilate from L-kynurenine
Step 1 of 1: kynureninase (EC 3.7.1.3). Genes: kynU (FE263_03515, A0A5R9J9I5)
  L-kynurenine + H2O = anthranilate + L-alanine + H(+) [RHEA:16813]
  3-hydroxy-L-kynurenine + H2O = 3-hydroxyanthranilate + L-alanine + H(+) [RHEA:25143]

Pathway: L-kynurenine degradation (amino-acid degradation) in Lichenicoccus roseus.
